Phosphatidylethanolamine biosynthesis in Polymorphum gilvum SL003B-26A1

Class: Phospholipid metabolism. Proteins placed by automatic annotation (unreviewed entries).

Sub-pathway: phosphatidylethanolamine from CDP-diacylglycerol
Step 2 of 2: phosphatidylserine decarboxylase (EC 4.1.1.65). Genes: psd (SL003B_2730, F2J594)
  a 1,2-diacyl-sn-glycero-3-phospho-L-serine + H(+) = a 1,2-diacyl-sn-glycero-3-phosphoethanolamine + CO2 [RHEA:20828]
